Protein modification > protein folding > peptidyl-prolyl isomerase (Parvulin)
Lolium perenne, MapMan bin assignment (PLAZA 5.0)

Identifier: 18.13.4
Parent bin: Protein modification > protein folding

Genes assigned to this bin (3):
- V3.Lp_chr2_0G14694
- V3.Lp_chr7_0.1G9068
- V3.Lp_chr5_0G12678
